A KEGG organism pathway
Organism: Flavisolibacter ginsenosidimutans (Prokaryotes > Bacteria > Bacteroidota > Flavisolibacter)
Derived from the reference map by orthology, which does not show that the pathway is active here.

## Genes
FSB75_10550: aspartate/glutamate racemase family protein [K01779; EC 5.1.1.13]

The pathway described above: Nonribosomal peptide structures - Flavisolibacter ginsenosidimutans
KEGG pathway fgg01054
Class: Metabolism > Metabolism of terpenoids and polyketides
